# Styrene degradation - Rhizobium indigoferae
KEGG pathway rif00643
Organism: Rhizobium indigoferae (Prokaryotes > Bacteria > Alphaproteobacteria > Rhizobium)
Derived from the reference map by orthology, which does not show that the pathway is active here.
Only part of this genome's gene assignments is listed here.
Class: Metabolism > Xenobiotics biodegradation and metabolism

Reactions:
* Homogentisate => 4-Maleylacetoacetate. Homogentisate + Oxygen <=> 4-Maleylacetoacetate (R02519, EC 1.13.11.5). Catalysed by homogentisate 1,2-dioxygenase: hmgA (U5G49_001553).
* 4-Maleylacetoacetate <=> 4-Fumarylacetoacetate (R03181, EC 5.2.1.2). Catalysed by maleylacetoacetate isomerase: maiA (U5G49_001555), maiA (U5G49_002288).
* 4-Fumarylacetoacetate => Fumarate + Acetoacetate. Acetoacetate + Fumarate <=> 4-Fumarylacetoacetate + H2O (R01364, EC 3.7.1.2). Catalysed by fumarylacetoacetate (FAA) hydrolase: U5G49_001554.
* Lactoyl-CoA => (S)-Lactate. Lactoyl-CoA + Acetate <=> (S)-Lactate + Acetyl-CoA (R05508, EC 2.8.3.1). Catalysed by propionate CoA-transferase: U5G49_001523.
* Acrylonitrile => Acrylamide. Acrylamide <=> Acrylonitrile + H2O (R05379, EC 4.2.1.84). Catalysed by nitrile hydratase subunit alpha: nthA (U5G49_002775), nthA (U5G49_006210); nitrile hydratase subunit beta: nthB (U5G49_002774), nthB (U5G49_006209).
* 3-Vinylcatechol => 2-Hydroxy-6-oxoocta-2,4,7-trienoate. 3-Vinylcatechol + Oxygen <=> 2-Hydroxy-6-oxoocta-2,4,7-trienoate (R05404, EC 1.13.11.2). Catalysed by catechol 2,3-dioxygenase: U5G49_001009.
* Phenylacetonitrile => 2-Phenylacetamide. Phenylacetonitrile + H2O <=> 2-Phenylacetamide (R07854, EC 4.2.1.84). Catalysed by nitrile hydratase subunit alpha: nthA; nitrile hydratase subunit beta: nthB.
* Phenylacetonitrile => Phenylacetic acid. Phenylacetonitrile + 2 H2O <=> Phenylacetic acid + Ammonia (R07855, EC 3.5.5.1). Catalysed by nitrilase: U5G49_000293, U5G49_007249.
